Pathway: Lipopolysaccharide biosynthesis - Chryseobacterium gambrini
KEGG pathway cgam00540
Organism: Chryseobacterium gambrini (Prokaryotes > Bacteria > Bacteroidota > Chryseobacterium)
The steps and any description are KEGG's general ones. This genome's genes are matched to them by orthology.
Only part of this genome's gene assignments is listed here.
Class: Metabolism > Glycan biosynthesis and metabolism

[Reactions]
UDP-N-acetyl-alpha-D-glucosamine => UDP-3-O-(3-hydroxytetradecanoyl)-N-acetylglucosamine. (3R)-3-Hydroxytetradecanoyl-[acyl-carrier protein] + UDP-N-acetyl-alpha-D-glucosamine <=> Acyl-carrier protein + UDP-3-O-(3-hydroxytetradecanoyl)-N-acetylglucosamine (R04567, EC 2.3.1.129). Catalysed by UDP-N-acetylglucosamine acyltransferase: lpxA (PFY09_07635).
UDP-2,3-bis(3-hydroxytetradecanoyl)glucosamine + Lipid X => Lipid A disaccharide. UDP-2,3-bis(3-hydroxytetradecanoyl)glucosamine + Lipid X <=> UDP + Lipid A disaccharide (R04606, EC 2.4.1.182). Catalysed by lipid-A-disaccharide synthase: lpxB (PFY09_10150).
Lipid A disaccharide => 2,3,2'3'-Tetrakis(3-hydroxytetradecanoyl)-D-glucosaminyl-1,6-beta-D-glucosamine 1,4'-bisphosphate. ATP + Lipid A disaccharide <=> ADP + 2,3,2'3'-Tetrakis(3-hydroxytetradecanoyl)-D-glucosaminyl-1,6-beta-D-glucosamine 1,4'-bisphosphate (R04657, EC 2.7.1.130). Catalysed by tetraacyldisaccharide 4'-kinase: lpxK (PFY09_09740).
KDO2-lipid IVA => Lauroyl-KDO2-lipid IV(A). Dodecanoyl-[acyl-carrier protein] + KDO2-lipid IVA <=> Lauroyl-KDO2-lipid IV(A) + Acyl-carrier protein (R05146, EC 2.3.1.241). Catalysed by Kdo2-lipid IVA lauroyltransferase/acyltransferase: PFY09_03325.
Octadecanoyl-[acyl-carrier protein] + H. pylori KDO2-lipid IVA <=> Stearoyl-KDO2-lipid IVA + Acyl-carrier protein (R12193, EC 2.3.1.-). Catalysed by Kdo2-lipid IVA lauroyltransferase/acyltransferase: PFY09_03325.
